A KEGG organism pathway
Organism: Caldanaerobacter subterraneus subsp. tengcongensis (Prokaryotes > Bacteria > Clostridia > Caldanaerobacter)
Genes are placed on KEGG's reference pathway by orthology. The organism may not use every step.

## Reactions
* Phosphatidate => CDP-diacylglycerol. CTP + Phosphatidate <=> Diphosphate + CDP-diacylglycerol (R01799, EC 2.7.7.41). Catalysed by phosphatidate cytidylyltransferase: CdsA (TTE1403).
* 1,2-Diacyl-sn-glycerol => Phosphatidate. ATP + 1,2-Diacyl-sn-glycerol <=> ADP + Phosphatidate (R02240, EC 2.7.1.107). Catalysed by diacylglycerol kinase (ATP): DgkA (TTE0973).
* sn-Glycero-3-phosphocholine => sn-Glycerol 3-phosphate + Choline. sn-Glycero-3-phosphocholine + H2O <=> Choline + sn-Glycerol 3-phosphate (R01030, EC 3.1.4.46). Catalysed by glycerophosphoryl diester phosphodiesterase: UgpQ (TTE0993).
* sn-Glycerol 3-phosphate <=> Glycerone phosphate. sn-Glycerol 3-phosphate + NAD+ <=> Glycerone phosphate + NADH + H+ (R00842, EC 1.1.1.94). Catalysed by glycerol-3-phosphate dehydrogenase (NAD(P)+): GpsA (TTE1617).
* 1-Acyl-sn-glycerol 3-phosphate => Phosphatidate. Phosphatidate + CoA <=> 1-Acyl-sn-glycerol 3-phosphate + Acyl-CoA (R02241, EC 2.3.1.51). Catalysed by 1-acyl-sn-glycerol-3-phosphate acyltransferase: PlsC2 (TTE2192), PlsC (TTE1351).
* sn-Glycerol 3-phosphate <=> Glycerone phosphate. sn-Glycerol 3-phosphate + NADP+ <=> Glycerone phosphate + NADPH + H+ (R00844, EC 1.1.1.94). Catalysed by glycerol-3-phosphate dehydrogenase (NAD(P)+): GpsA.
* sn-Glycerol 3-phosphate <=> Glycerone phosphate. sn-Glycerol 3-phosphate + FAD <=> Glycerone phosphate + FADH2 (R00848, EC 1.1.5.3). Catalysed by glycerol-3-phosphate dehydrogenase: TTE2001.
* sn-Glycerol 3-phosphate => 1-Acyl-sn-glycerol 3-phosphate. Acyl phosphate + sn-Glycerol 3-phosphate <=> 1-Acyl-sn-glycerol 3-phosphate + Orthophosphate (R12241, EC 2.3.1.275). Catalysed by acyl phosphate:glycerol-3-phosphate acyltransferase: TTE1618.
* sn-Glycero-3-phosphoethanolamine => Ethanolamine + sn-Glycerol 3-phosphate. sn-Glycero-3-phosphoethanolamine + H2O <=> Ethanolamine + sn-Glycerol 3-phosphate (R01470, EC 3.1.4.46). Catalysed by glycerophosphoryl diester phosphodiesterase: UgpQ.
* CDP-diacylglycerol => Phosphatidylglycerophosphate. CDP-diacylglycerol + sn-Glycerol 3-phosphate <=> CMP + Phosphatidylglycerophosphate (R01801, EC 2.7.8.5). Catalysed by CDP-diacylglycerol---glycerol-3-phosphate 3-phosphatidyltransferase: PgsA2 (TTE1376).
* CDP-diacylglycerol + Phosphatidylglycerol => Cardiolipin. Phosphatidylglycerol + CDP-diacylglycerol <=> Cardiolipin + CMP (R02030, EC 2.7.8.41). Catalysed by cardiolipin synthase (CMP-forming): PgsA (TTE0757).

This pathway is Glycerophospholipid metabolism - Caldanaerobacter subterraneus subsp. tengcongensis.
KEGG pathway tte00564
Class: Metabolism > Lipid metabolism
